Ndufb5
Organism: Mus musculus (translated from human by orthology)
Identifier: Q9CQH3
Protein name: NADH dehydrogenase [ubiquinone] 1 beta subcomplex subunit 5, mitochondrial

Regulation collected from pathway and interaction resources:
Foxp3 (Forkhead box protein P3) regulates transcription of Ndufb5 [HTRIdb; PMID 20554955]